Organism: Colobus angolensis palliatus. Proteins placed by automatic annotation (unreviewed entries).

Member. Genes: ENSCANG00000031954.1 (A0A2K5IK65)
  1D-myo-inositol 3,4-bisphosphate + H2O = 1D-myo-inositol 3-phosphate + phosphate [RHEA:43388]
Member. Genes: ENSCANG00000036939.1 (A0A2K5JN91)
  1D-myo-inositol 3,4-bisphosphate + H2O = 1D-myo-inositol 3-phosphate + phosphate [RHEA:43388]
  1D-myo-inositol 1,3,4-trisphosphate + H2O = 1D-myo-inositol 1,3-bisphosphate + phosphate [RHEA:43392]
Member. Genes: ENSCANG00000036939.1 (A0A2K5JN59)
  1D-myo-inositol 1,3,4-trisphosphate + H2O = 1D-myo-inositol 1,3-bisphosphate + phosphate [RHEA:43392]
  1D-myo-inositol 3,4-bisphosphate + H2O = 1D-myo-inositol 3-phosphate + phosphate [RHEA:43388]

Pathway: phosphatidylinositol signaling pathway (signal transduction) in Colobus angolensis palliatus.
